Clusters of the STRING functional association network
Organism: Panicum hallii var. hallii
Each line gives the genes, then the name.

GQ55_9G041200, GQ55_7G228900, GQ55_4G363500, GQ55_3G159800, GQ55_1G042200, GQ55_1G380300 -> Mixed, incl. Microtubule-associated protein 70, and RING/Ubox like zinc-binding domain
GQ55_9G380900, GQ55_9G506200, GQ55_9G585400, GQ55_7G144200, GQ55_6G285700 -> Mixed, incl. RING/Ubox like zinc-binding domain, and Protein PSK SIMULATOR
GQ55_9G442400, GQ55_5G227400, GQ55_4G036800, GQ55_2G419000, GQ55_1G374600, GQ55_1G380400 -> Mixed, incl. Auxin efflux carrier, plant type, and Microtubule-associated protein 70
GQ55_7G236900, GQ55_4G010600, GQ55_2G406700, GQ55_2G437000, GQ55_1G269700 -> Mixed, incl. Fucosylation, and Protein of unknown function DUF3537
GQ55_9G081300, GQ55_9G081500, GQ55_9G353900, GQ55_9G507600, GQ55_9G617200, GQ55_9G617100, GQ55_8G022300, GQ55_8G067000, GQ55_7G291900, GQ55_6G078200, GQ55_5G051500, GQ55_5G192900, GQ55_4G279700, GQ55_4G288700, GQ55_3G020600, GQ55_2G065000, GQ55_2G427600, GQ55_2G483900, GQ55_1G248400, GQ55_1G395000 -> Mixed, incl. COBRA, plant, and Auxin efflux carrier, plant type
GQ55_9G081300, GQ55_9G081500, GQ55_9G353900, GQ55_8G022300, GQ55_8G067000, GQ55_7G291900, GQ55_6G078200, GQ55_5G192900, GQ55_4G279700, GQ55_4G288700, GQ55_3G020600, GQ55_2G065000, GQ55_2G427600 -> Mixed, incl. Cell wall beta-glucan biosynthetic process, and Auxin efflux carrier, plant type
GQ55_9G081300, GQ55_7G291900, GQ55_6G078200, GQ55_4G279700, GQ55_4G288700, GQ55_3G020600, GQ55_2G065000, GQ55_2G427600 -> Mixed, incl. Cell wall beta-glucan biosynthetic process, and Auxin efflux carrier, plant type
GQ55_9G081500, GQ55_9G353900, GQ55_8G022300, GQ55_8G067000, GQ55_5G192900 -> Mixed, incl. Ankyrin repeat protein SKIP35, and AWPM-19-like
GQ55_9G070300, GQ55_9G105800, GQ55_9G224100, GQ55_9G503000, GQ55_9G502900, GQ55_9G502800, GQ55_9G552600, GQ55_4G104100, GQ55_4G201100, GQ55_3G028700, GQ55_1G386100, GQ55_1G386000 -> Mixed, incl. Glycosyltransferase 34, and Exostosin family
GQ55_9G070300, GQ55_9G224100, GQ55_9G503000, GQ55_3G028700, GQ55_1G386000 -> Glycosyltransferase 34, and Exostosin family
GQ55_9G502900, GQ55_9G502800, GQ55_9G552600, GQ55_4G104100, GQ55_4G201100, GQ55_1G386100 -> Glycosyltransferase 34, and O-acetyltransferase activity
GQ55_9G069400, GQ55_9G072600, GQ55_9G250700, GQ55_9G556800, GQ55_9G605800, GQ55_8G013800, GQ55_8G181400, GQ55_7G187300, GQ55_7G187200, GQ55_6G230600, GQ55_5G050000, GQ55_5G135500, GQ55_5G197200, GQ55_5G380500, GQ55_5G527500, GQ55_4G007500, GQ55_4G239200, GQ55_4G350400, GQ55_3G013100, GQ55_3G079000, GQ55_3G086800, GQ55_3G160200, GQ55_3G182000, GQ55_3G192600, GQ55_3G202400, GQ55_3G214700, GQ55_3G403600, GQ55_3G468800, GQ55_3G469300, GQ55_3G487900, GQ55_2G161000, GQ55_2G266300, GQ55_2G283600, GQ55_2G384200, GQ55_2G401500, GQ55_2G467100, GQ55_1G257700, GQ55_1G286800, GQ55_1G414700 -> Mostly uncharacterized, incl. Ubiquitin family, and Tapetum determinant 1
GQ55_9G069400, GQ55_9G072600, GQ55_9G250700, GQ55_9G556800, GQ55_9G605800, GQ55_8G013800, GQ55_8G181400, GQ55_7G187300, GQ55_7G187200, GQ55_5G050000, GQ55_5G135500, GQ55_5G197200, GQ55_5G380500, GQ55_5G527500, GQ55_4G350400, GQ55_3G013100, GQ55_3G079000, GQ55_3G086800, GQ55_3G182000, GQ55_3G192600, GQ55_3G202400, GQ55_3G214700, GQ55_3G403600, GQ55_3G468800, GQ55_3G469300, GQ55_3G487900, GQ55_2G266300, GQ55_2G283600, GQ55_2G401500, GQ55_2G467100, GQ55_1G286800 -> Mixed, incl. Ubiquitin family, and Tapetum determinant 1
GQ55_9G072600, GQ55_9G250700, GQ55_9G556800, GQ55_8G013800, GQ55_8G181400, GQ55_7G187200, GQ55_5G050000, GQ55_5G135500, GQ55_5G197200, GQ55_5G380500, GQ55_3G013100, GQ55_3G182000, GQ55_3G202400, GQ55_3G214700, GQ55_3G403600, GQ55_3G468800, GQ55_3G487900, GQ55_2G467100 -> Mixed, incl. Anther wall tapetum cell fate specification, and Ubiquitin family
GQ55_9G556800, GQ55_8G013800, GQ55_8G181400, GQ55_7G187200, GQ55_5G197200, GQ55_5G380500, GQ55_3G013100, GQ55_3G182000, GQ55_3G202400, GQ55_3G487900, GQ55_2G467100 -> Mixed, incl. Tapetum determinant 1, and Ubiquitin family
GQ55_9G556800, GQ55_8G181400, GQ55_3G013100, GQ55_3G182000, GQ55_3G487900 -> Mixed, incl. Anther wall tapetum cell fate specification, and Tapetum determinant 1
GQ55_9G250700, GQ55_5G050000, GQ55_3G214700, GQ55_3G403600, GQ55_3G468800 -> Mixed, incl. Anther wall tapetum cell fate specification, and Arbuscular mycorrhizal association
GQ55_9G502200, GQ55_9G616800, GQ55_3G005000, GQ55_1G007600, GQ55_1G084800 -> Procambium histogenesis, and Thiaminase-2/PQQC
GQ55_9G069400, GQ55_9G605800, GQ55_7G187300, GQ55_5G527500, GQ55_4G350400, GQ55_3G079000, GQ55_3G086800, GQ55_3G192600, GQ55_3G469300, GQ55_2G266300, GQ55_2G283600, GQ55_2G401500, GQ55_1G286800 -> Mixed, incl. Ubiquitin family, and Gastrulation
GQ55_9G605800, GQ55_5G527500, GQ55_4G350400, GQ55_3G086800, GQ55_2G401500 -> Mixed, incl. Gastrulation, and Transcription factor FAMA/SPEECHLESS/MUTE
GQ55_6G230600, GQ55_4G007500, GQ55_2G161000, GQ55_2G384200, GQ55_1G414700 -> Frigida-like, and PUB protein, U-box domain, plant
GQ55_5G354300, GQ55_5G518400, GQ55_4G356700, GQ55_3G078900, GQ55_3G130900 -> Structural constituent of cell wall, and Regulation of cell morphogenesis involved in differentiation
GQ55_8G190100, GQ55_7G182000, GQ55_7G317100, GQ55_5G538300, GQ55_3G186900, GQ55_2G077100, GQ55_1G284300 -> Mixed, incl. Protein of unknown function DUF1639, and NPH3 family
GQ55_5G511300, GQ55_4G042700, GQ55_4G042800, GQ55_3G137100, GQ55_1G011900, GQ55_1G090400 -> NDRG, and Eukaryotic homologues of bacterial periplasmic substrate binding proteins.
GQ55_6G041800, GQ55_6G255800, GQ55_2G327700, GQ55_1G199100, GQ55_1G231900, GQ55_1G447100 -> Mixed, incl. AT-hook motif nuclear-localized protein 15-29, and Phloem protein 2
GQ55_6G248700, GQ55_4G038300, GQ55_3G327400, GQ55_2G160300, GQ55_2G475900 -> Mixed, incl. CASP-like protein 5, and G-patch domain
GQ55_8G194600, GQ55_7G270500, GQ55_6G006100, GQ55_3G225800, GQ55_3G296900, GQ55_3G452600 -> Mixed, incl. Growth-regulating factor, and BTB/POZ domain
GQ55_9G637800, GQ55_8G161900, GQ55_7G066700, GQ55_3G477700, GQ55_2G389800 -> Mixed, incl. Histidine phosphatase superfamily (branch 1), and Pentatricopeptide repeat-containing protein EMB1417-like
GQ55_9G110100, GQ55_9G644100, GQ55_7G063500, GQ55_5G463100, GQ55_5G466800, GQ55_4G020800, GQ55_4G253100, GQ55_4G282100, GQ55_4G350300, GQ55_3G187000, GQ55_1G451900 -> Mostly uncharacterized, incl. Transcription factor IND-like, and AT-hook motif nuclear-localized protein
GQ55_9G644100, GQ55_7G063500, GQ55_5G463100, GQ55_4G282100, GQ55_4G350300, GQ55_3G187000 -> Mixed, incl. Transcription factor IND-like, and Reverse transcriptase zinc-binding domain
GQ55_5G118600, GQ55_4G238900, GQ55_2G017900, GQ55_2G118100, GQ55_2G280200, GQ55_2G419100 -> Mixed, incl. Allergen V5/Tpx-1-related, conserved site, and Thaumatin, conserved site
GQ55_4G065600, GQ55_4G087300, GQ55_4G330600, GQ55_3G289700, GQ55_1G072800 -> ADP-ribosylation factor GTPase-activating protein AGD11/12/13, and Villin headpiece domain
GQ55_9G074400, GQ55_9G118000, GQ55_9G127300, GQ55_9G408000, GQ55_9G520100, GQ55_9G529700, GQ55_9G603400, GQ55_8G032800, GQ55_8G042600, GQ55_8G066500, GQ55_8G215300, GQ55_7G020100, GQ55_7G177900, GQ55_7G307500, GQ55_6G195400, GQ55_5G125000, GQ55_5G152400, GQ55_5G221000, GQ55_5G503800, GQ55_5G513300, GQ55_5G522100, GQ55_4G026500, GQ55_4G121600, GQ55_4G132000, GQ55_4G302800, GQ55_4G311200, GQ55_3G026500, GQ55_3G104100, GQ55_3G132200, GQ55_3G250800, GQ55_3G299900, GQ55_3G408900, GQ55_3G443600, GQ55_3G447100, GQ55_2G024500, GQ55_2G237600, GQ55_2G281200, GQ55_2G296700, GQ55_2G344700, GQ55_2G358000, GQ55_2G390200, GQ55_2G401900, GQ55_2G486900, GQ55_1G114400, GQ55_1G149100, GQ55_1G314600, GQ55_1G329900, GQ55_1G336300, GQ55_1G377200, GQ55_1G398700, GQ55_1G409400, GQ55_1G436900 -> Mostly uncharacterized, incl. Domain of unknown function DUF4378, and Protein of unknown function DUF3527
GQ55_9G074400, GQ55_9G118000, GQ55_9G127300, GQ55_9G520100, GQ55_9G529700, GQ55_9G603400, GQ55_8G042600, GQ55_8G066500, GQ55_8G215300, GQ55_7G177900, GQ55_7G307500, GQ55_6G195400, GQ55_5G125000, GQ55_5G152400, GQ55_5G221000, GQ55_5G513300, GQ55_5G522100, GQ55_4G026500, GQ55_4G121600, GQ55_4G132000, GQ55_4G302800, GQ55_4G311200, GQ55_3G132200, GQ55_3G299900, GQ55_3G408900, GQ55_3G443600, GQ55_3G447100, GQ55_2G281200, GQ55_2G296700, GQ55_2G344700, GQ55_2G358000, GQ55_2G390200, GQ55_1G114400, GQ55_1G149100, GQ55_1G377200, GQ55_1G398700, GQ55_1G409400, GQ55_1G436900 -> Mostly uncharacterized, incl. Domain of unknown function DUF4378, and Probable zinc-ribbon domain
GQ55_9G118000, GQ55_9G127300, GQ55_9G520100, GQ55_9G529700, GQ55_9G603400, GQ55_8G042600, GQ55_8G066500, GQ55_7G177900, GQ55_7G307500, GQ55_6G195400, GQ55_5G125000, GQ55_5G152400, GQ55_5G221000, GQ55_5G522100, GQ55_4G026500, GQ55_4G121600, GQ55_4G132000, GQ55_4G302800, GQ55_4G311200, GQ55_3G132200, GQ55_3G299900, GQ55_3G443600, GQ55_3G447100, GQ55_2G281200, GQ55_2G296700, GQ55_2G358000, GQ55_2G390200, GQ55_1G114400, GQ55_1G149100, GQ55_1G377200, GQ55_1G398700, GQ55_1G436900 -> Mostly uncharacterized, incl. Domain of unknown function DUF3741, and Probable zinc-ribbon domain
GQ55_9G118000, GQ55_9G127300, GQ55_9G520100, GQ55_9G529700, GQ55_9G603400, GQ55_8G042600, GQ55_8G066500, GQ55_7G177900, GQ55_6G195400, GQ55_5G125000, GQ55_5G152400, GQ55_5G221000, GQ55_4G026500, GQ55_4G121600, GQ55_4G132000, GQ55_3G299900, GQ55_3G443600, GQ55_3G447100, GQ55_2G281200, GQ55_2G296700, GQ55_2G358000, GQ55_2G390200, GQ55_1G114400, GQ55_1G149100, GQ55_1G377200, GQ55_1G398700, GQ55_1G436900 -> Mostly uncharacterized, incl. Domain of unknown function DUF3741, and Probable zinc-ribbon domain
GQ55_9G118000, GQ55_9G520100, GQ55_9G529700, GQ55_8G066500, GQ55_7G177900, GQ55_6G195400, GQ55_5G125000, GQ55_5G152400, GQ55_4G026500, GQ55_4G121600, GQ55_4G132000, GQ55_3G299900, GQ55_3G443600, GQ55_3G447100, GQ55_2G281200, GQ55_2G296700, GQ55_2G358000, GQ55_2G390200, GQ55_1G114400, GQ55_1G149100, GQ55_1G398700, GQ55_1G436900 -> Mixed, incl. Domain of unknown function DUF3741, and Probable zinc-ribbon domain
GQ55_9G520100, GQ55_9G529700, GQ55_7G177900, GQ55_6G195400, GQ55_5G125000, GQ55_5G152400, GQ55_4G026500, GQ55_4G121600, GQ55_4G132000, GQ55_3G299900, GQ55_3G443600, GQ55_2G281200, GQ55_2G296700, GQ55_2G358000, GQ55_1G149100, GQ55_1G398700, GQ55_1G436900 -> Mixed, incl. Domain of unknown function DUF3741, and WPP domain-interacting protein 1/2/3
GQ55_9G520100, GQ55_9G529700, GQ55_5G125000, GQ55_5G152400, GQ55_4G026500, GQ55_4G121600, GQ55_4G132000, GQ55_3G299900, GQ55_2G358000, GQ55_1G149100 -> Mixed, incl. AT4G37440-like, and Protein of unknown function DUF3527
GQ55_9G529700, GQ55_5G125000, GQ55_4G026500, GQ55_4G132000, GQ55_3G299900 -> Mixed, incl. AT4G37440-like, and Protein of unknown function DUF3527
